One subsystem of EMBL GEMs Pseudomonas saudiphocaensis 20 BN, a genome-scale metabolic model of Pseudomonas saudiphocaensis 20 BN: 106 reactions and 15 genes.
The model file names no subsystems; reactions are grouped by the subsystem or pathway that their identifiers have in BiGG, VMH, KEGG or MetaCyc, so a group may be only a fragment of its pathway.

reaction | equation | compartment | EC | gene rule | PMID
2-acyl-glycerophospho-ethanolamine acyltransferase (n-C14:0) | 2-Acyl-sn-glycero-3-phosphoethanolamine (n-C14:0) + ATP + Tetradecanoate (n-C14:0) → AMP + Phosphatidylethanolamine (ditetradecanoyl, n-C14:0) + Diphosphate | cytosol | - | WP_037023081.1 | -
2-acyl-glycerophospho-ethanolamine acyltransferase (n-C14:1) | 2-Acyl-sn-glycero-3-phosphoethanolamine (n-C14:1) + ATP + Tetradecenoate (n-C14:1) → AMP + Phosphatidylethanolamine (ditetradec-7-enoyl, n-C14:1) + Diphosphate | cytosol | - | WP_037023081.1 | -
2-acyl-glycerophospho-ethanolamine acyltransferase (n-C16:0) | 2-Acyl-sn-glycero-3-phosphoethanolamine (n-C16:0) + ATP + Hexadecanoate (n-C16:0) → AMP + Phosphatidylethanolamine (dihexadecanoyl, n-C16:0) + Diphosphate | cytosol | 2.3.1.40 | WP_037023081.1 | -
2-acyl-glycerophospho-ethanolamine acyltransferase (n-C18:0) | 2-Acyl-sn-glycero-3-phosphoethanolamine (n-C18:0) + ATP + Octadecanoate (n-C18:0) → AMP + Phosphatidylethanolamine (dioctadecanoyl, n-C18:0) + Diphosphate | cytosol | 2.3.1.40 | WP_037023081.1 | -
Acyl-(acyl carrier protein):phosphate acyltransferase (C12:0) | Dodecanoyl-ACP (n-C12:0ACP) + H+ + Phosphate → Acyl carrier protein + Dodecanoly-phosphate (n-C12:0) | cytosol | - | WP_016493661.1 and WP_037021569.1 | -
Acyl-phosphate:glycerol-3-phosphate acyltransferase (C12:0) | Dodecanoly-phosphate (n-C12:0) + Glycerol 3-phosphate → 1-dodecanoyl-sn-glycerol 3-phosphate + H+ + Phosphate | cytosol | - | WP_037025608.1 | -
1-tetradecanoyl-sn-glycerol 3-phosphate O-acyltransferase (n-C12:0) | 1-dodecanoyl-sn-glycerol 3-phosphate + Dodecanoyl-ACP (n-C12:0ACP) → Acyl carrier protein + 1,2-didodecanoyl-sn-glycerol 3-phosphate | cytosol | 2.3.1.51 | WP_037024859.1 | -
CDP-diacylglycerol synthetase (n-C12:0) | CTP + H+ + 1,2-didodecanoyl-sn-glycerol 3-phosphate → CDP-1,2-didodecanoylglycerol + Diphosphate | cytosol | 2.7.7.41 | WP_037023316.1 | -
Phosphatidylglycerol synthase (n-C12:0) | CDP-1,2-didodecanoylglycerol + Glycerol 3-phosphate → CMP + H+ + Phosphatidylglycerophosphate (didodecanoyl, n-C12:0) | cytosol | 2.7.8.5 | WP_037023052.1 | -
Phosphatidylglycerol phosphate phosphatase (n-C14:0) | H2O + Phosphatidylglycerophosphate (didodecanoyl, n-C12:0) → Phosphatidylglycerol (didodecanoyl, n-C12:0) + Phosphate | cytosol | 3.1.3.27 | WP_037023753.1 | -
Phosphatidylserine syntase (n-C12:0) | CDP-1,2-didodecanoylglycerol + L-Serine → CMP + H+ + Phosphatidylserine (didodecanoyl, n-C12:0) | cytosol | 2.7.8.8 | WP_037026065.1 | -
Phosphatidylserine decarboxylase (n-C12:0) | H+ + Phosphatidylserine (didodecanoyl, n-C12:0) → CO2 + Phosphatidylethanolamine (didodecanoyl, n-C12:0) | cytosol | 4.1.1.65 | WP_037023886.1 | -
Acyl-(acyl carrier protein):phosphate acyltransferase (C14:0) | H+ + Myristoyl-ACP (n-C14:0ACP) + Phosphate → Acyl carrier protein + Tetradecanoyl-phosphate (n-C14:0) | cytosol | - | WP_016493661.1 and WP_037021569.1 | -
Acyl-phosphate:glycerol-3-phosphate acyltransferase (C14:0) | Glycerol 3-phosphate + Tetradecanoyl-phosphate (n-C14:0) → 1-tetradecanoyl-sn-glycerol 3-phosphate + H+ + Phosphate | cytosol | - | WP_037025608.1 | -
1-tetradecanoyl-sn-glycerol 3-phosphate O-acyltransferase (n-C14:0) | 1-tetradecanoyl-sn-glycerol 3-phosphate + Myristoyl-ACP (n-C14:0ACP) → Acyl carrier protein + 1,2-ditetradecanoyl-sn-glycerol 3-phosphate | cytosol | 2.3.1.51 | WP_037024859.1 | -
CDP-diacylglycerol synthetase (n-C14:0) | CTP + H+ + 1,2-ditetradecanoyl-sn-glycerol 3-phosphate → CDP-1,2-ditetradecanoylglycerol + Diphosphate | cytosol | 2.7.7.41 | - | -
Phosphatidylglycerol synthase (n-C14:0) | CDP-1,2-ditetradecanoylglycerol + Glycerol 3-phosphate → CMP + H+ + Phosphatidylglycerophosphate (ditetradecanoyl, n-C14:0) | cytosol | - | - | -
Phosphatidylglycerol phosphate phosphatase (n-C14:0) | H2O + Phosphatidylglycerophosphate (ditetradecanoyl, n-C14:0) → Phosphatidylglycerol (ditetradecanoyl, n-C14:0) + Phosphate | cytosol | - | - | -
Acyl-(acyl carrier protein):phosphate acyltransferase (C14:1) | H+ + Phosphate + Cis-tetradec-7-enoyl-[acyl-carrier protein] (n-C14:1) → Acyl carrier protein + Tetradecanoyl-phosphate (n-C14:1) | cytosol | - | WP_016493661.1 and WP_037021569.1 | -
Acyl-phosphate:glycerol-3-phosphate acyltransferase (C14:1) | Glycerol 3-phosphate + Tetradecanoyl-phosphate (n-C14:1) → 1-tetradec-7-enoyl-sn-glycerol 3-phosphate + H+ + Phosphate | cytosol | - | WP_037025608.1 | -
1-tetradec-7-enoyl-sn-glycerol 3-phosphate O-acyltransferase (n-C14:1) | 1-tetradec-7-enoyl-sn-glycerol 3-phosphate + Cis-tetradec-7-enoyl-[acyl-carrier protein] (n-C14:1) → Acyl carrier protein + 1,2-ditetradec-7-enoyl-sn-glycerol 3-phosphate | cytosol | 2.3.1.51 | WP_037024859.1 | -
CDP-diacylglycerol synthetase (n-C14:1) | CTP + H+ + 1,2-ditetradec-7-enoyl-sn-glycerol 3-phosphate → CDP-1,2-ditetradec-7-enoylglycerol + Diphosphate | cytosol | 2.7.7.41 | - | -
Phosphatidylglycerol synthase (n-C14:1) | CDP-1,2-ditetradec-7-enoylglycerol + Glycerol 3-phosphate → CMP + H+ + Phosphatidylglycerophosphate (ditetradec-7-enoyl, n-C14:1) | cytosol | - | - | -
Phosphatidylglycerol phosphate phosphatase (n-C14:1) | H2O + Phosphatidylglycerophosphate (ditetradec-7-enoyl, n-C14:1) → Phosphatidylglycerol (ditetradec-7-enoyl, n-C14:1) + Phosphate | cytosol | - | - | -
Acyl-(acyl carrier protein):phosphate acyltransferase (C16:0) | H+ + Palmitoyl-ACP (n-C16:0ACP) + Phosphate → Acyl carrier protein + Hexadecanoyl-phosphate (n-C16:0) | cytosol | - | WP_016493661.1 and WP_037021569.1 | -
Acyl-phosphate:glycerol-3-phosphate acyltransferase (C16:0) | Glycerol 3-phosphate + Hexadecanoyl-phosphate (n-C16:0) → 1-hexadecanoyl-sn-glycerol 3-phosphate + H+ + Phosphate | cytosol | - | WP_037025608.1 | -
1-hexadecanoyl-sn-glycerol 3-phosphate O-acyltransferase (n-C16:0) | 1-hexadecanoyl-sn-glycerol 3-phosphate + Palmitoyl-ACP (n-C16:0ACP) → Acyl carrier protein + 1,2-dihexadecanoyl-sn-glycerol 3-phosphate | cytosol | 2.3.1.51 | WP_037024859.1 | -
CDP-diacylglycerol synthetase (n-C16:0) | CTP + H+ + 1,2-dihexadecanoyl-sn-glycerol 3-phosphate → CDP-1,2-dihexadecanoylglycerol + Diphosphate | cytosol | 2.7.7.41 | WP_037023316.1 | -
Phosphatidylglycerol synthase (n-C16:0) | CDP-1,2-dihexadecanoylglycerol + Glycerol 3-phosphate → CMP + H+ + Phosphatidylglycerophosphate (dihexadecanoyl, n-C16:0) | cytosol | 2.7.8.5 | WP_037023052.1 | -
Phosphatidylglycerol phosphate phosphatase (n-C16:0) | H2O + Phosphatidylglycerophosphate (dihexadecanoyl, n-C16:0) → Phosphatidylglycerol (dihexadecanoyl, n-C16:0) + Phosphate | cytosol | 3.1.3.27 | WP_037023753.1 | -
Phosphatidylserine syntase (n-C16:0) | CDP-1,2-dihexadecanoylglycerol + L-Serine → CMP + H+ + Phosphatidylserine (dihexadecanoyl, n-C16:0) | cytosol | 2.7.8.8 | WP_037026065.1 | -
Phosphatidylserine decarboxylase (n-C16:0) | H+ + Phosphatidylserine (dihexadecanoyl, n-C16:0) → CO2 + Phosphatidylethanolamine (dihexadecanoyl, n-C16:0) | cytosol | 4.1.1.65 | WP_037023886.1 | -
Acyl-(acyl carrier protein):phosphate acyltransferase (C16:1) | H+ + Cis-hexadec-9-enoyl-[acyl-carrier protein] (n-C16:1) + Phosphate → Acyl carrier protein + Hexadecanoyl-phosphate (n-C16:1) | cytosol | - | WP_016493661.1 and WP_037021569.1 | -
Acyl-phosphate:glycerol-3-phosphate acyltransferase (C16:1) | Glycerol 3-phosphate + Hexadecanoyl-phosphate (n-C16:1) → 1-hexadec-9-enoyl-sn-glycerol 3-phosphate + H+ + Phosphate | cytosol | - | WP_037025608.1 | -
1-hexadec-7-enoyl-sn-glycerol 3-phosphate O-acyltransferase (n-C16:1) | 1-hexadec-9-enoyl-sn-glycerol 3-phosphate + Cis-hexadec-9-enoyl-[acyl-carrier protein] (n-C16:1) → Acyl carrier protein + 1,2-dihexadec-9-enoyl-sn-glycerol 3-phosphate | cytosol | 2.3.1.51 | WP_037024859.1 | -
CDP-diacylglycerol synthetase (n-C16:1) | CTP + H+ + 1,2-dihexadec-9-enoyl-sn-glycerol 3-phosphate → CDP-1,2-dihexadec-9-enoylglycerol + Diphosphate | cytosol | 2.7.7.41 | WP_037023316.1 | -
Phosphatidylglycerol synthase (n-C16:1) | CDP-1,2-dihexadec-9-enoylglycerol + Glycerol 3-phosphate → CMP + H+ + Phosphatidylglycerophosphate (dihexadec-9-enoyl, n-C16:1) | cytosol | 2.7.8.5 | WP_037023052.1 | -
Phosphatidylglycerol phosphate phosphatase (n-C16:1) | H2O + Phosphatidylglycerophosphate (dihexadec-9-enoyl, n-C16:1) → Phosphatidylglycerol (dihexadec-9-enoyl, n-C16:1) + Phosphate | cytosol | 3.1.3.27 | WP_037023753.1 | -
Phosphatidylserine syntase (n-C16:1) | CDP-1,2-dihexadec-9-enoylglycerol + L-Serine → CMP + H+ + Phosphatidylserine (dihexadec-9-enoyl, n-C16:1) | cytosol | 2.7.8.8 | WP_037026065.1 | -
Phosphatidylserine decarboxylase (n-C16:1) | H+ + Phosphatidylserine (dihexadec-9-enoyl, n-C16:1) → CO2 + Phosphatidylethanolamine (dihexadec-9enoyl, n-C16:1) | cytosol | 4.1.1.65 | WP_037023886.1 | -
Acyl-(acyl carrier protein):phosphate acyltransferase (C18:0) | H+ + Octadecanoyl-ACP (n-C18:0ACP) + Phosphate → Acyl carrier protein + Octadecanoyl-phosphate (n-C18:0) | cytosol | - | WP_016493661.1 and WP_037021569.1 | -
Acyl-phosphate:glycerol-3-phosphate acyltransferase (C18:0) | Glycerol 3-phosphate + Octadecanoyl-phosphate (n-C18:0) → 1-octadecanoyl-sn-glycerol 3-phosphate + H+ + Phosphate | cytosol | - | WP_037025608.1 | -
1-octadecanoyl-sn-glycerol 3-phosphate O-acyltransferase (n-C18:0) | 1-octadecanoyl-sn-glycerol 3-phosphate + Octadecanoyl-ACP (n-C18:0ACP) → Acyl carrier protein + 1,2-dioctadecanoyl-sn-glycerol 3-phosphate | cytosol | 2.3.1.51 | WP_037024859.1 | -
CDP-diacylglycerol synthetase (n-C18:0) | CTP + H+ + 1,2-dioctadecanoyl-sn-glycerol 3-phosphate → CDP-1,2-dioctadecanoylglycerol + Diphosphate | cytosol | 2.7.7.41 | WP_037023316.1 | -
Phosphatidylglycerol synthase (n-C18:0) | CDP-1,2-dioctadecanoylglycerol + Glycerol 3-phosphate → CMP + H+ + Phosphatidylglycerophosphate (dioctadecanoyl, n-C18:0) | cytosol | 2.7.8.5 | WP_037023052.1 | -
Phosphatidylglycerol phosphate phosphatase (n-C18:0) | H2O + Phosphatidylglycerophosphate (dioctadecanoyl, n-C18:0) → Phosphatidylglycerol (dioctadecanoyl, n-C18:0) + Phosphate | cytosol | 3.1.3.27 | WP_037023753.1 | -
Phosphatidylserine syntase (n-C18:0) | CDP-1,2-dioctadecanoylglycerol + L-Serine → CMP + H+ + Phosphatidylserine (dioctadecanoyl, n-C18:0) | cytosol | 2.7.8.8 | WP_037026065.1 | -
Phosphatidylserine decarboxylase (n-C18:0) | H+ + Phosphatidylserine (dioctadecanoyl, n-C18:0) → CO2 + Phosphatidylethanolamine (dioctadecanoyl, n-C18:0) | cytosol | 4.1.1.65 | WP_037023886.1 | -
Acyl-(acyl carrier protein):phosphate acyltransferase (C18:1) | H+ + Cis-octadec-11-enoyl-[acyl-carrier protein] (n-C18:1) + Phosphate → Acyl carrier protein + Octadecanoyl-phosphate (n-C18:1) | cytosol | - | WP_016493661.1 and WP_037021569.1 | -
Acyl-phosphate:glycerol-3-phosphate acyltransferase (C18:1) | Glycerol 3-phosphate + Octadecanoyl-phosphate (n-C18:1) → 1-octadec-11-enoyl-sn-glycerol 3-phosphate + H+ + Phosphate | cytosol | - | WP_037025608.1 | -
1-octadec-7-enoyl-sn-glycerol 3-phosphate O-acyltransferase (n-C18:1) | 1-octadec-11-enoyl-sn-glycerol 3-phosphate + Cis-octadec-11-enoyl-[acyl-carrier protein] (n-C18:1) → Acyl carrier protein + 1,2-dioctadec-11-enoyl-sn-glycerol 3-phosphate | cytosol | 2.3.1.51 | WP_037024859.1 | -
CDP-diacylglycerol synthetase (n-C18:1) | CTP + H+ + 1,2-dioctadec-11-enoyl-sn-glycerol 3-phosphate → CDP-1,2-dioctadec-11-enoylglycerol + Diphosphate | cytosol | 2.7.7.41 | WP_037023316.1 | -
Phosphatidylglycerol synthase (n-C18:1) | CDP-1,2-dioctadec-11-enoylglycerol + Glycerol 3-phosphate → CMP + H+ + Phosphatidylglycerophosphate (dioctadec-11-enoyl, n-C18:1) | cytosol | 2.7.8.5 | WP_037023052.1 | -
Phosphatidylglycerol phosphate phosphatase (n-C18:1) | H2O + Phosphatidylglycerophosphate (dioctadec-11-enoyl, n-C18:1) → Phosphatidylglycerol (dioctadec-11-enoyl, n-C18:1) + Phosphate | cytosol | 3.1.3.27 | WP_037023753.1 | -
Phosphatidylserine syntase (n-C18:1) | CDP-1,2-dioctadec-11-enoylglycerol + L-Serine → CMP + H+ + Phosphatidylserine (dioctadec-11-enoyl, n-C18:1) | cytosol | 2.7.8.8 | WP_037026065.1 | -
Phosphatidylserine decarboxylase (n-C18:1) | H+ + Phosphatidylserine (dioctadec-11-enoyl, n-C18:1) → CO2 + Phosphatidylethanolamine (dioctadec-11-enoyl, n-C18:1) | cytosol | 4.1.1.65 | WP_037023886.1 | -
Glycerophosphodiester phosphodiesterase (Glycerophosphocholine) | Sn-Glycero-3-phosphocholine + H2O → Choline + Glycerol 3-phosphate + H+ | cytosol | 3.1.4.46 | WP_037021541.1 | -
Glycerophosphodiester phosphodiesterase (Glycerophosphoethanolamine) | Sn-Glycero-3-phosphoethanolamine + H2O → Ethanolamine + Glycerol 3-phosphate + H+ | cytosol | 3.1.4.46 | WP_037021541.1 | -
Glycerophosphodiester phosphodiesterase (Glycerophosphoserine) | Glycerophosphoserine + H2O → Glycerol 3-phosphate + H+ + L-Serine | cytosol | 3.1.4.46 | WP_037021541.1 | -
Glycerophosphodiester phosphodiesterase (Glycerophosphoglycerol) | Glycerophosphoglycerol + H2O → Glycerol + Glycerol 3-phosphate + H+ | cytosol | 3.1.4.46 | WP_037021541.1 | -
Glycerophosphodiester phosphodiesterase (Glycerophosphoinositol) | Sn-Glycero-3-phospho-1-inositol + H2O → Glycerol 3-phosphate + H+ + Myo-Inositol | periplasm | 3.1.4.44 | - | -
Phosphatidylglycerol phosphate phosphatase (periplasm, n-C14:0) | H2O + Phosphatidylglycerophosphate (didodecanoyl, n-C12:0) → Phosphatidylglycerol (didodecanoyl, n-C12:0) + Phosphate | periplasm | 3.1.3.27 | WP_037023753.1 | -
Cardiolipin synthase (periplasmic, n-C12:0) | 2 Phosphatidylglycerol (didodecanoyl, n-C12:0) ⇌ Cardiolipin (tetradodecanoyl, n-C12:0) + Glycerol | periplasm | - | WP_037022194.1 or WP_037026071.1 or WP_081950857.1 | -
Cardiolipin hydrolase (periplasm, n-C12:0) | Cardiolipin (tetradodecanoyl, n-C12:0) + H2O → H+ + 1,2-didodecanoyl-sn-glycerol 3-phosphate + Phosphatidylglycerol (didodecanoyl, n-C12:0) | periplasm | - | - | -
Phospholipase A2 (phosphatidate, n-C12:0) (periplasm) | H2O + 1,2-didodecanoyl-sn-glycerol 3-phosphate → 1-dodecanoyl-sn-glycerol 3-phosphate + Dodecanoate (n-C12:0) + H+ | periplasm | 3.1.1.4 | - | -
Lysophospholipase L1 (2-acylglycerophosphotidate, n-C12:0) (periplasm) | 1-dodecanoyl-sn-glycerol 3-phosphate + H2O → Dodecanoate (n-C12:0) + Glycerol 3-phosphate + H+ | periplasm | 3.1.1.5 | WP_037022637.1 | -
Cardiolipin synthase (periplasmic, n-C14:0) | 2 Phosphatidylglycerol (ditetradecanoyl, n-C14:0) ⇌ Cardiolipin (tetratetradecanoyl, n-C14:0) + Glycerol | periplasm | - | WP_037022194.1 or WP_037026071.1 or WP_081950857.1 | -
Cardiolipin hydrolase (periplasm, n-C14:0) | Cardiolipin (tetratetradecanoyl, n-C14:0) + H2O → H+ + 1,2-ditetradecanoyl-sn-glycerol 3-phosphate + Phosphatidylglycerol (ditetradecanoyl, n-C14:0) | periplasm | - | - | -
Phospholipase A2 (phosphatidate, n-C14:0) (periplasm) | H2O + 1,2-ditetradecanoyl-sn-glycerol 3-phosphate → 1-tetradecanoyl-sn-glycerol 3-phosphate + H+ + Tetradecanoate (n-C14:0) | periplasm | 3.1.1.4 | - | -
Lysophospholipase L1 (2-acylglycerophosphotidate, n-C14:0) (periplasm) | 1-tetradecanoyl-sn-glycerol 3-phosphate + H2O → Glycerol 3-phosphate + H+ + Tetradecanoate (n-C14:0) | periplasm | 3.1.1.5 | WP_037022637.1 | -
Cardiolipin synthase (periplasmic, n-C14:1) | 2 Phosphatidylglycerol (ditetradec-7-enoyl, n-C14:1) ⇌ Cardiolipin (tetratetradec-7-enoyl, n-C14:1) + Glycerol | periplasm | - | WP_037022194.1 or WP_037026071.1 or WP_081950857.1 | -
Cardiolipin hydrolase (periplasm, n-C14:1) | Cardiolipin (tetratetradec-7-enoyl, n-C14:1) + H2O → H+ + 1,2-ditetradec-7-enoyl-sn-glycerol 3-phosphate + Phosphatidylglycerol (ditetradec-7-enoyl, n-C14:1) | periplasm | - | - | -
Phospholipase A2 (phosphatidate, n-C14:1) (periplasm) | H2O + 1,2-ditetradec-7-enoyl-sn-glycerol 3-phosphate → 1-tetradec-7-enoyl-sn-glycerol 3-phosphate + H+ + Tetradecenoate (n-C14:1) | periplasm | 3.1.1.4 | - | -
Lysophospholipase L1 (2-acylglycerophosphotidate, n-C14:1) (periplasm) | 1-tetradec-7-enoyl-sn-glycerol 3-phosphate + H2O → Glycerol 3-phosphate + H+ + Tetradecenoate (n-C14:1) | periplasm | 3.1.1.5 | WP_037022637.1 | -
Cardiolipin synthase (periplasmic, n-C16:0) | 2 Phosphatidylglycerol (dihexadecanoyl, n-C16:0) ⇌ Cardiolipin (tetrahexadecanoyl, n-C16:0) + Glycerol | periplasm | - | WP_037022194.1 or WP_037026071.1 or WP_081950857.1 | -
Cardiolipin hydrolase (periplasm, n-C16:0) | Cardiolipin (tetrahexadecanoyl, n-C16:0) + H2O → H+ + 1,2-dihexadecanoyl-sn-glycerol 3-phosphate + Phosphatidylglycerol (dihexadecanoyl, n-C16:0) | periplasm | - | - | -
Phospholipase A2 (phosphatidate, n-C16:0) (periplasm) | H2O + 1,2-dihexadecanoyl-sn-glycerol 3-phosphate → 1-hexadecanoyl-sn-glycerol 3-phosphate + H+ + Hexadecanoate (n-C16:0) | periplasm | 3.1.1.4 | - | -
Lysophospholipase L1 (2-acylglycerophosphotidate, n-C16:0) (periplasm) | 1-hexadecanoyl-sn-glycerol 3-phosphate + H2O → Glycerol 3-phosphate + H+ + Hexadecanoate (n-C16:0) | periplasm | 3.1.1.5 | WP_037022637.1 | -
Cardiolipin synthase (periplasmic, n-C16:1) | 2 Phosphatidylglycerol (dihexadec-9-enoyl, n-C16:1) ⇌ Cardiolipin (tetrahexadec-9-enoyl, n-C16:1) + Glycerol | periplasm | - | WP_037022194.1 or WP_037026071.1 or WP_081950857.1 | -
Cardiolipin hydrolase (periplasm, n-C16:1) | Cardiolipin (tetrahexadec-9-enoyl, n-C16:1) + H2O → H+ + 1,2-dihexadec-9-enoyl-sn-glycerol 3-phosphate + Phosphatidylglycerol (dihexadec-9-enoyl, n-C16:1) | periplasm | - | - | -
Phospholipase A2 (phosphatidate, n-C16:1) (periplasm) | H2O + 1,2-dihexadec-9-enoyl-sn-glycerol 3-phosphate → 1-hexadec-9-enoyl-sn-glycerol 3-phosphate + H+ + Hexadecenoate (n-C16:1) | periplasm | - | - | -
Lysophospholipase L1 (2-acylglycerophosphotidate, n-C16:1) (periplasm) | 1-hexadec-9-enoyl-sn-glycerol 3-phosphate + H2O → Glycerol 3-phosphate + H+ + Hexadecenoate (n-C16:1) | periplasm | - | WP_037022637.1 | -
Cardiolipin synthase (periplasmic, n-C18:0) | 2 Phosphatidylglycerol (dioctadecanoyl, n-C18:0) ⇌ Cardiolipin (tetraoctadecanoyl, n-C18:0) + Glycerol | periplasm | - | WP_037022194.1 or WP_037026071.1 or WP_081950857.1 | -
Cardiolipin hydrolase (periplasm, n-C18:0) | Cardiolipin (tetraoctadecanoyl, n-C18:0) + H2O → H+ + 1,2-dioctadecanoyl-sn-glycerol 3-phosphate + Phosphatidylglycerol (dioctadecanoyl, n-C18:0) | periplasm | - | - | -
Phospholipase A2 (phosphatidate, n-C18:0) (periplasm) | H2O + 1,2-dioctadecanoyl-sn-glycerol 3-phosphate → 1-octadecanoyl-sn-glycerol 3-phosphate + H+ + Octadecanoate (n-C18:0) | periplasm | 3.1.1.4 | - | -
Lysophospholipase L1 (2-acylglycerophosphotidate, n-C18:0) (periplasm) | 1-octadecanoyl-sn-glycerol 3-phosphate + H2O → Glycerol 3-phosphate + H+ + Octadecanoate (n-C18:0) | periplasm | 3.1.1.5 | WP_037022637.1 | -
Cardiolipin synthase (periplasmic, n-C18:1) | 2 Phosphatidylglycerol (dioctadec-11-enoyl, n-C18:1) ⇌ Cardiolipin (tetraoctadec-11-enoyl, n-C18:1) + Glycerol | periplasm | - | WP_037022194.1 or WP_037026071.1 or WP_081950857.1 | -
Cardiolipin hydrolase (periplasm, n-C18:1) | Cardiolipin (tetraoctadec-11-enoyl, n-C18:1) + H2O → H+ + 1,2-dioctadec-11-enoyl-sn-glycerol 3-phosphate + Phosphatidylglycerol (dioctadec-11-enoyl, n-C18:1) | periplasm | - | - | -
Phospholipase A2 (phosphatidate, n-C18:1) (periplasm) | H2O + 1,2-dioctadec-11-enoyl-sn-glycerol 3-phosphate → 1-octadec-11-enoyl-sn-glycerol 3-phosphate + H+ + Octadecenoate (n-C18:1) | periplasm | - | - | -
Lysophospholipase L1 (2-acylglycerophosphotidate, n-C18:1) (periplasm) | 1-octadec-11-enoyl-sn-glycerol 3-phosphate + H2O → Glycerol 3-phosphate + H+ + Octadecenoate (n-C18:1) | periplasm | - | WP_037022637.1 | -
Phosphatidylglycerol phosphate phosphatase (periplasm, n-C16:0) | H2O + Phosphatidylglycerophosphate (dihexadecanoyl, n-C16:0) → Phosphatidylglycerol (dihexadecanoyl, n-C16:0) + Phosphate | periplasm | 3.1.3.27 | WP_037023753.1 | -
Phosphatidylglycerol phosphate phosphatase (periplasm, n-C16:1) | H2O + Phosphatidylglycerophosphate (dihexadec-9-enoyl, n-C16:1) → Phosphatidylglycerol (dihexadec-9-enoyl, n-C16:1) + Phosphate | periplasm | 3.1.3.27 | WP_037023753.1 | -
Phosphatidylglycerol phosphate phosphatase (periplasm, n-C18:0) | H2O + Phosphatidylglycerophosphate (dioctadecanoyl, n-C18:0) → Phosphatidylglycerol (dioctadecanoyl, n-C18:0) + Phosphate | periplasm | 3.1.3.27 | WP_037023753.1 | -
Phosphatidylglycerol phosphate phosphatase (periplasm, n-C18:1) | H2O + Phosphatidylglycerophosphate (dioctadec-11-enoyl, n-C18:1) → Phosphatidylglycerol (dioctadec-11-enoyl, n-C18:1) + Phosphate | periplasm | 3.1.3.27 | WP_037023753.1 | -
Phospholipase A1 (phosphatidylethanolamine, n-C14:0) (periplasm) | H2O + Phosphatidylethanolamine (ditetradecanoyl, n-C14:0) → 2-Acyl-sn-glycero-3-phosphoethanolamine (n-C14:0) + H+ + Tetradecanoate (n-C14:0) | periplasm | - | - | -
Phospholipase A1 (phosphatidylethanolamine, n-C14:1) (periplasm) | H2O + Phosphatidylethanolamine (ditetradec-7-enoyl, n-C14:1) → 2-Acyl-sn-glycero-3-phosphoethanolamine (n-C14:1) + H+ + Tetradecenoate (n-C14:1) | periplasm | - | - | -
Phospholipase A2 (phosphatidylethanolamine, n-C12:0) (periplasm) | H2O + Phosphatidylethanolamine (didodecanoyl, n-C12:0) → 1-Acyl-sn-glycero-3-phosphoethanolamine (n-C12:0) + Dodecanoate (n-C12:0) + H+ | periplasm | - | - | -
Lysophospholipase L1 (2-acylglycerophosphoethanolamine, n-C12:0) (periplasm) | 1-Acyl-sn-glycero-3-phosphoethanolamine (n-C12:0) + H2O → Dodecanoate (n-C12:0) + Sn-Glycero-3-phosphoethanolamine + H+ | periplasm | - | WP_037022637.1 | -
Phospholipase A2 (phosphatidylethanolamine, n-C16:0) (periplasm) | H2O + Phosphatidylethanolamine (dihexadecanoyl, n-C16:0) → 1-Acyl-sn-glycero-3-phosphoethanolamine (n-C16:0) + H+ + Hexadecanoate (n-C16:0) | periplasm | - | - | -
Lysophospholipase L1 (2-acylglycerophosphoethanolamine, n-C16:0) (periplasm) | 1-Acyl-sn-glycero-3-phosphoethanolamine (n-C16:0) + H2O → Sn-Glycero-3-phosphoethanolamine + H+ + Hexadecanoate (n-C16:0) | periplasm | - | WP_037022637.1 | -
Phospholipase A2 (phosphatidylethanolamine, n-C16:1) (periplasm) | H2O + Phosphatidylethanolamine (dihexadec-9enoyl, n-C16:1) → 1-Acyl-sn-glycero-3-phosphoethanolamine (n-C16:1) + H+ + Hexadecenoate (n-C16:1) | periplasm | - | - | -
Lysophospholipase L1 (2-acylglycerophosphoethanolamine, n-C16:1) (periplasm) | 1-Acyl-sn-glycero-3-phosphoethanolamine (n-C16:1) + H2O → Sn-Glycero-3-phosphoethanolamine + H+ + Hexadecenoate (n-C16:1) | periplasm | - | WP_037022637.1 | -
Phospholipase A2 (phosphatidylethanolamine, n-C18:0) (periplasm) | H2O + Phosphatidylethanolamine (dioctadecanoyl, n-C18:0) → 1-Acyl-sn-glycero-3-phosphoethanolamine (n-C18:0) + H+ + Octadecanoate (n-C18:0) | periplasm | - | - | -
Lysophospholipase L1 (2-acylglycerophosphoethanolamine, n-C18:0) (periplasm) | 1-Acyl-sn-glycero-3-phosphoethanolamine (n-C18:0) + H2O → Sn-Glycero-3-phosphoethanolamine + H+ + Octadecanoate (n-C18:0) | periplasm | - | WP_037022637.1 | -
Phospholipase A2 (phosphatidylethanolamine, n-C18:1) (periplasm) | H2O + Phosphatidylethanolamine (dioctadec-11-enoyl, n-C18:1) → 1-Acyl-sn-glycero-3-phosphoethanolamine (n-C18:1) + H+ + Octadecenoate (n-C18:1) | periplasm | - | - | -
Lysophospholipase L1 (2-acylglycerophosphoethanolamine, n-C18:1) (periplasm) | 1-Acyl-sn-glycero-3-phosphoethanolamine (n-C18:1) + H2O → Sn-Glycero-3-phosphoethanolamine + H+ + Octadecenoate (n-C18:1) | periplasm | - | WP_037022637.1 | -

Genes: WP_037023081.1, WP_016493661.1, WP_037021569.1, WP_037024859.1, WP_037025608.1, WP_037022194.1, WP_037026071.1, WP_081950857.1, WP_037023316.1, WP_037021541.1, WP_037022637.1, WP_037023753.1, WP_037023052.1, WP_037023886.1, WP_037026065.1

Subsystem: Glycerophospholipid metabolism